# Terpenoid backbone biosynthesis - Pandoraea pulmonicola
KEGG pathway ppul00900
Organism: Pandoraea pulmonicola (Prokaryotes > Bacteria > Betaproteobacteria > Pandoraea)
Genes are placed on KEGG's reference pathway by orthology. The organism may not use every step.
Class: Metabolism > Metabolism of terpenoids and polyketides

C5 isoprenoid biosynthesis, non-mevalonate pathway (module M00096, partly present)
1) D-Glyceraldehyde 3-phosphate + Pyruvate <=> 1-Deoxy-D-xylulose 5-phosphate. Pyruvate + D-Glyceraldehyde 3-phosphate <=> 1-Deoxy-D-xylulose 5-phosphate + CO2 (R05636, EC 2.2.1.7). Catalysed by 1-deoxy-D-xylulose-5-phosphate synthase: RO07_24535, RO07_16145.
2) 1-Deoxy-D-xylulose 5-phosphate => 2-C-Methyl-D-erythritol 4-phosphate. 2-C-Methyl-D-erythritol 4-phosphate + NADP+ <=> 1-Deoxy-D-xylulose 5-phosphate + NADPH + H+ (R05688, EC 1.1.1.267). Catalysed by 1-deoxy-D-xylulose-5-phosphate reductoisomerase: RO07_19840.
3) 2-C-Methyl-D-erythritol 4-phosphate => 4-(Cytidine 5'-diphospho)-2-C-methyl-D-erythritol. 2-C-Methyl-D-erythritol 4-phosphate + CTP <=> 4-(Cytidine 5'-diphospho)-2-C-methyl-D-erythritol + Diphosphate (R05633, EC 2.7.7.60). Catalysed by 2-C-methyl-D-erythritol 4-phosphate cytidylyltransferase: RO07_22855.
4) 4-(Cytidine 5'-diphospho)-2-C-methyl-D-erythritol => 2-Phospho-4-(cytidine 5'-diphospho)-2-C-methyl-D-erythritol. 4-(Cytidine 5'-diphospho)-2-C-methyl-D-erythritol + ATP <=> 2-Phospho-4-(cytidine 5'-diphospho)-2-C-methyl-D-erythritol + ADP (R05634, EC 2.7.1.148). Catalysed by 4-diphosphocytidyl-2-C-methyl-D-erythritol kinase: RO07_11170.
5) 2-Phospho-4-(cytidine 5'-diphospho)-2-C-methyl-D-erythritol => 2-C-Methyl-D-erythritol 2,4-cyclodiphosphate. 2-Phospho-4-(cytidine 5'-diphospho)-2-C-methyl-D-erythritol <=> 2-C-Methyl-D-erythritol 2,4-cyclodiphosphate + CMP (R05637, EC 4.6.1.12). Catalysed by 2-C-methyl-D-erythritol 2,4-cyclodiphosphate synthase: RO07_22850.
6) 2-C-Methyl-D-erythritol 2,4-cyclodiphosphate => 1-Hydroxy-2-methyl-2-butenyl 4-diphosphate. 2-C-Methyl-D-erythritol 2,4-cyclodiphosphate + 2 Reduced ferredoxin <=> 1-Hydroxy-2-methyl-2-butenyl 4-diphosphate + H2O + 2 Oxidized ferredoxin (R08689, EC 1.17.7.1). Catalysed by (E)-4-hydroxy-3-methylbut-2-enyl-diphosphate synthase: RO07_18655. Alternatively: 1-Hydroxy-2-methyl-2-butenyl 4-diphosphate + H2O + Oxidized flavodoxin <=> 2-C-Methyl-D-erythritol 2,4-cyclodiphosphate + Reduced flavodoxin (R10859, EC 1.17.7.3). Catalysed by (E)-4-hydroxy-3-methylbut-2-enyl-diphosphate synthase: RO07_18655.
7) 1-Hydroxy-2-methyl-2-butenyl 4-diphosphate => Isopentenyl diphosphate. 1-Hydroxy-2-methyl-2-butenyl 4-diphosphate + 2 Reduced ferredoxin + 2 H+ <=> Isopentenyl diphosphate + 2 Oxidized ferredoxin + H2O (R05884, EC 1.17.7.4). Catalysed by 4-hydroxy-3-methylbut-2-en-1-yl diphosphate reductase: RO07_03060, RO07_16130.
8) Isopentenyl diphosphate <=> Dimethylallyl diphosphate. Reaction R01123. No gene is listed for this step.

C10-C20 isoprenoid biosynthesis, bacteria (module M00364, partly present)
1) Dimethylallyl diphosphate + Isopentenyl diphosphate => Geranyl diphosphate. Dimethylallyl diphosphate + Isopentenyl diphosphate <=> Diphosphate + Geranyl diphosphate (R01658, EC 2.5.1.1). Catalysed by farnesyl diphosphate synthase: RO07_24540.
2) Geranyl diphosphate + Isopentenyl diphosphate => trans,trans-Farnesyl diphosphate. Geranyl diphosphate + Isopentenyl diphosphate <=> Diphosphate + trans,trans-Farnesyl diphosphate (R02003, EC 2.5.1.10). Catalysed by farnesyl diphosphate synthase: RO07_24540.
3) trans,trans-Farnesyl diphosphate + Isopentenyl diphosphate => Geranylgeranyl diphosphate. Reaction R02061. No gene is listed for this step.

Further reactions
* Acetyl-CoA <=> Acetoacetyl-CoA. 2 Acetyl-CoA <=> CoA + Acetoacetyl-CoA (R00238, EC 2.3.1.9). Catalysed by acetyl-CoA C-acetyltransferase: RO07_10510, RO07_02520, RO07_22425, RO07_22905, RO07_22930.
* trans-Anhydromevalonate 5-phosphate => Isopentenyl phosphate. trans-Anhydromevalonate 5-phosphate <=> Isopentenyl phosphate + CO2 (R12895, EC 4.1.1.126). Catalysed by flavin prenyltransferase: RO07_05945.
* 1-Hydroxy-2-methyl-2-butenyl 4-diphosphate => Dimethylallyl diphosphate. Dimethylallyl diphosphate + 2 Oxidized ferredoxin + H2O <=> 1-Hydroxy-2-methyl-2-butenyl 4-diphosphate + 2 Reduced ferredoxin + 2 H+ (R08210, EC 1.17.7.4). Catalysed by 4-hydroxy-3-methylbut-2-en-1-yl diphosphate reductase: RO07_03060, RO07_16130.
* trans,trans-Farnesyl diphosphate => di-trans,poly-cis-Undecaprenyl diphosphate. trans,trans-Farnesyl diphosphate + 8 Isopentenyl diphosphate <=> di-trans,poly-cis-Undecaprenyl diphosphate + 8 Diphosphate (R06447, EC 2.5.1.31). Catalysed by undecaprenyl diphosphate synthase: RO07_19830.
* trans,trans-Farnesyl diphosphate => all-trans-Octaprenyl diphosphate. trans,trans-Farnesyl diphosphate + 5 Isopentenyl diphosphate <=> all-trans-Octaprenyl diphosphate + 5 Diphosphate (R09248, EC 2.5.1.90). Catalysed by octaprenyl-diphosphate synthase: RO07_05505.
* S-Farnesyl protein => Protein C-terminal S-farnesyl-L-cysteine. S-Farnesyl protein + H2O <=> Protein C-terminal S-farnesyl-L-cysteine + Peptide (R09845, EC 3.4.24.84). Catalysed by STE24 endopeptidase: RO07_17360.
